Organism: Fulvimarina endophytica. Proteins placed by automatic annotation (unreviewed entries).

Sub-pathway: 1-deoxy-D-xylulose 5-phosphate from D-glyceraldehyde 3-phosphate and pyruvate
Step 1 of 1: 1-deoxy-D-xylulose-5-phosphate synthase (EC 2.2.1.7). Genes: dxs (DYI37_08400, A0A371X529)
  D-glyceraldehyde 3-phosphate + pyruvate + H(+) = 1-deoxy-D-xylulose 5-phosphate + CO2 [RHEA:12605]

Pathway: 1-deoxy-D-xylulose 5-phosphate biosynthesis (metabolic intermediate biosynthesis) in Fulvimarina endophytica.
